Pyruvate fermentation to lactate in Salibacterium qingdaonense

Class: Fermentation. Proteins placed by automatic annotation (unreviewed entries).

Sub-pathway: (S)-lactate from pyruvate
Step 1 of 1: L-lactate dehydrogenase (EC 1.1.1.27). Genes: ldh (SAMN04488054_11181, A0A1I4MG10)
  (S)-lactate + NAD(+) = pyruvate + NADH + H(+) [RHEA:23444]
